Organism: Acer truncatum
Source: MapMan bin assignment (PLAZA 5.0)

Genes assigned to this bin (1):
- Atru.chr9.1222

MapMan bin: RNA biosynthesis > transcriptional regulation > C2C2 transcription factor superfamily > GATA trancription factor families > transcription factor (D-GATA)
Identifier: 15.5.1.3.3
Parent bin: RNA biosynthesis > transcriptional regulation > C2C2 transcription factor superfamily > GATA trancription factor families
